Cell cycle organisation > germline development > embryogenesis
Dioscorea dumetorum, MapMan bin assignment (PLAZA 5.0)

Identifier: 13.7.4
Parent bin: Cell cycle organisation > germline development
Child terms with annotated genes: Cell cycle organisation > germline development > embryogenesis > regulatory factor (GEX1) (2); Cell cycle organisation > germline development > embryogenesis > regulatory factor (GEX3) (2); Cell cycle organisation > germline development > embryogenesis > regulatory factor (GCD1) (1); Cell cycle organisation > germline development > embryogenesis > E3 ubiquitin protein ligase (RHF) (6)

Cell cycle organisation > germline development > embryogenesis > regulatory factor (GEX1) (2):
DDU049G0030 DDU354G0003

Cell cycle organisation > germline development > embryogenesis > regulatory factor (GEX3) (2):
DDU445G0125, DDU613G0631

Cell cycle organisation > germline development > embryogenesis > regulatory factor (GCD1) (1):
DDU501G0083

Cell cycle organisation > germline development > embryogenesis > E3 ubiquitin protein ligase (RHF) (6):
DDU183G0003, DDU439G0001, DDU595G0003, DDU693G0138, DDU456G0022, DDU274G0028
